Organism: Arabidopsis lyrata
Source: AlyrataCyc enzyme list, placed on PMN pathways by enzyme name (computationally predicted pathway/genome database)

Reactions in order:
1. phytol + CTP => H+ + phytyl monophosphate + CDP (EC 2.7.1.182)
   enzyme: phytol kinase, encoded by AL6G14130
2. phytyl monophosphate + a nucleoside triphosphate => phytyl diphosphate + a nucleoside diphosphate (EC 2.7.4)
   no enzyme is linked to this step in the database

Genes (1): AL6G14130

This is the pathway phytol salvage pathway

Identifier: PWY-5107
Synonyms: phytyl-PP biosynthesis (from phytol); phytyl-diphosphate biosynthesis (from phytol)
Pathway class: Diterpenoid Biosynthesis
Linked pathways: phytyl diphosphate -> vitamin E biosynthesis (tocopherols) -> phylloquinol biosynthesis; phytol -> chlorophyll a degradation I
Evidence in the reference record: experimental
References: PMID 16306049, 16361393

Summary (from the reference record of this pathway):
General Information: During senescence chlorophyll is degraded by chlorophyllase. This results in the release of large amounts of chlorophyllide and phytol. Although the degradation pathway of chlorophyllide (see chlorophyll a degradation I) has been the subject of a number of studies, the fate of phytol is not so clear. It has been shown that chlorophyll degradation is linked to vitamin E biosynthesis (tocopherols) during senescence, prompting the hypothesis that phytol released from chlorophyll might be channeled into tocopherol synthesis via a salvage pathway. This view was further supported by the phenotype of the Arabidopsis phytol kinase mutant vte5-1. Blocking the first step of phytol salvage, the mutant seed tocopherol levels were reduced to 20% of the wild type[PMID 16361393]. Feeding experiments of Arabidopsis seedlings with radioactive phytol have indeed shown that, besides chlorophyll, free phytol is incorporated into tocopherol and a variety of undefined lipid esters [PMID 16306049]. Moreover, although it is unlikely that large amounts of phytol released from chlorophyll degradation be incorporated into phylloquinone, this compound was nevertheless identified as a product of phytol recycling along with the other lipid esters [PMID 16306049]. Enzymatic steps: Although both enzyme activities required for this pathway (phytol kinase and phytyl-P kinase activities) have been detected in plants, only the enzymes catalyzing the phytol kinase reaction has been isolated: a mutant involved in tocopherol biosynthesis in Arabidopsis (vte5-1) has been shown to be affected in phytyl-P formation. The gene affected by the mutation was subsequently shown to encode a protein with phytol kinase activity when heterologously expressed in E. coli[PMID 16361393].
